Glycosaminoglycan biosynthesis - keratan sulfate - Phycodurus eques (leafy seadragon)
KEGG pathway pee00533
Organism: Phycodurus eques (leafy seadragon) (Eukaryotes > Animals > Fishes > other Teleostei)
The steps and any description are KEGG's general ones. This genome's genes are matched to them by orthology.
Class: Metabolism > Glycan biosynthesis and metabolism

Keratan sulfate (KS) is a glycosaminoglycan with the basic disaccharide unit of N-acetyllactosamine, Gal(b1-4)GlcNAc(b1-3), with sulfate esters at C-6 of GlcNAc and Gal residues. There are two types of KS distinguished by the protein linkage: type I for N-linked via the N-glycan core structure and type II for O-linked via the O-glycan core 2 structure.

Genes:
- fut8b (133417271): alpha-(1,6)-fucosyltransferase isoform X1 [K00717; EC 2.4.1.68]
- b3gnt2a (133404530): N-acetyllactosaminide beta-1,3-N-acetylglucosaminyltransferase 2a isoform X1 [K00741; EC 2.4.1.149]
- 133407494: N-acetyllactosaminide beta-1,3-N-acetylglucosaminyltransferase 2-like [K00741; EC 2.4.1.149]
- b3gnt2b (133410160): N-acetyllactosaminide beta-1,3-N-acetylglucosaminyltransferase 2 [K00741; EC 2.4.1.149]
- si:dkey-175m17.6 (133413338): N-acetyllactosaminide beta-1,3-N-acetylglucosaminyltransferase 2 [K00741; EC 2.4.1.149]
- 133395525: CMP-N-acetylneuraminate-beta-galactosamide- alpha-2,3-sialyltransferase 1-like [K00780; EC 2.4.3.2, 2.4.3.4]
- st3gal3b (133411205): ST3 beta-galactoside alpha-2,3-sialyltransferase 3b isoform X1 [K00781; EC 2.4.3.6]
- si:ch73-62b13.1 (133402811): carbohydrate sulfotransferase 1-like [K01022; EC 2.8.2.21]
- chst1 (133416031): carbohydrate sulfotransferase 1 [K01022; EC 2.8.2.21]
- st3gal2 (133402480): CMP-N-acetylneuraminate-beta-galactosamide- alpha-2,3-sialyltransferase 2 [K03368; EC 2.4.3.2, 2.4.3.4]
- chst2b (133396795): carbohydrate 6-sulfotransferase 2 [K04745; EC 2.8.2.-]
- 133396625: beta-1,4-galactosyltransferase 1-like isoform X1 [K07966; EC 2.4.1.22, 2.4.1.90, 2.4.1.38, 2.4.1.-]
- b4galt1l (133407460): LOW QUALITY PROTEIN: beta-1,4-galactosyltransferase 1 [K07966; EC 2.4.1.22, 2.4.1.90, 2.4.1.38, 2.4.1.-]
- b4galt2 (133412013): beta-1,4-galactosyltransferase 2 [K07967; EC 2.4.1.22, 2.4.1.90, 2.4.1.38, 2.4.1.-]
- si:dkey-199f5.8 (133401301): beta-1,4-galactosyltransferase 3 [K07968; EC 2.4.1.90, 2.4.1.38, 2.4.1.-]
- 133410069: beta-1,4-galactosyltransferase 3-like [K07968; EC 2.4.1.90, 2.4.1.38, 2.4.1.-]
- b4galt3 (133413206): beta-1,4-galactosyltransferase 3 isoform X1 [K07968; EC 2.4.1.90, 2.4.1.38, 2.4.1.-]
- b4galt4 (133416413): beta-1,4-galactosyltransferase 4 [K07969; EC 2.4.1.90, 2.4.1.275, 2.4.1.-]
- b3gnt7l (133396277): beta-1,3-N-acetylglucosaminyltransferase 7 [K09664; EC 2.4.1.-]
- b3gnt7 (133406313): beta-1,3-N-acetylglucosaminyltransferase 7 [K09664; EC 2.4.1.-]
- chst6 (133402664): carbohydrate 6-sulfotransferase 6 [K09671; EC 2.8.2.-]
